# Multi-process regulation > phosphatidylinositol and inositol phosphate system > biosynthesis > phosphatidylinositol kinase activities > phosphatidylinositol 4-kinase activities > phosphatidylinositol 4-kinase (PI4K-alpha)

Organism: Eucalyptus grandis
Source: MapMan bin assignment (PLAZA 5.0)

Genes assigned to this bin (1):
- LOC104452643 (phosphatidylinositol 4-kinase alpha 1)

Identifier: 27.5.1.4.2.1
Parent bin: Multi-process regulation > phosphatidylinositol and inositol phosphate system > biosynthesis > phosphatidylinositol kinase activities > phosphatidylinositol 4-kinase activities
